A KEGG organism pathway
Organism: Montipora foliosa (Eukaryotes > Animals > other Eumetazoa > Cnidarians)
Genes are placed on KEGG's reference pathway by orthology. The organism may not use every step.
Only part of this genome's gene assignments is listed here.

[Reaction sequence 1 (genes listed for only part of it)]
1. D-Glucose 1-phosphate => UDP-glucose. UTP + D-Glucose 1-phosphate <=> Diphosphate + UDP-glucose (R00289, EC 2.7.7.9). Catalysed by UTP--glucose-1-phosphate uridylyltransferase: 137979508.
2. UDP-glucose => Amylose. UDP-glucose + Amylose <=> UDP + Amylose (R00292, EC 2.4.1.11). Catalysed by glycogen synthase: 137970493; glycogenin: 138003145.
3. From the substrate of step 1: D-Glucose 1-phosphate => ADP-glucose. Reaction R00948.
4. ADP-glucose => Amylose. Reaction R02421.
5. Amylose <=> Starch (R02110, EC 2.4.1.18). Catalysed by 1,4-alpha-glucan branching enzyme: 138006845.

[Reaction sequence 2]
1. Starch => D-Glucose 1-phosphate. Starch + Orthophosphate <=> Amylose + D-Glucose 1-phosphate (R02111, EC 2.4.1.1). Catalysed by glycogen phosphorylase: 137979927; glycogen debranching enzyme: 137973775.
2. D-Glucose 1-phosphate <=> D-Glucose 6-phosphate (R08639, EC 5.4.2.2). Catalysed by phosphoglucomutase: 137973122.

[Further reactions]
- D-Glucose => D-Glucose 6-phosphate. ATP + D-Glucose <=> ADP + D-Glucose 6-phosphate (R00299, EC 2.7.1.1). Catalysed by hexokinase: 138006431.
- D-Glucose 6-phosphate => D-Glucose. D-Glucose 6-phosphate + H2O <=> D-Glucose + Orthophosphate (R00303, EC 3.1.3.9). Catalysed by glucose-6-phosphatase: 137986609.
- alpha,alpha-Trehalose => D-Glucose. alpha,alpha-Trehalose + H2O <=> 2 D-Glucose (R00010, EC 3.2.1.28). Catalysed by alpha,alpha-trehalase: 137980512.
- D-Glucose 6-phosphate <=> D-Fructose 6-phosphate (R00771, EC 5.3.1.9). Catalysed by glucose-6-phosphate isomerase: 137991952.
- Cellulose => Cellodextrin. Cellulose + H2O <=> Cellulose + Cellodextrin (R11307, EC 3.2.1.4). Catalysed by endoglucanase: 137991447.
- Cellodextrin <=> Cellobiose (R11308, EC 3.2.1.4). Catalysed by endoglucanase: 137991447.
- Starch <=> Dextrin + Maltose (R02112, EC 3.2.1.1). Catalysed by alpha-amylase: 138011859.
- Maltose => D-Glucose. Maltose + H2O <=> 2 D-Glucose (R00028, EC 3.2.1.20). Catalysed by lysosomal alpha-glucosidase: 138007762.
- Maltodextrin => Maltose. Maltodextrin + H2O <=> Maltose (R11262, EC 3.2.1.1). Catalysed by alpha-amylase: 138011859.
- UDP-glucose => D-Glucose 1-phosphate. UDP-glucose + H2O <=> UMP + D-Glucose 1-phosphate (R00287, EC 3.6.1.9). Catalysed by ectonucleotide pyrophosphatase/phosphodiesterase family member 1/3: 137973717.
- Sucrose => D-Glucose + D-Fructose. Sucrose + H2O <=> D-Fructose + D-Glucose (R00801, EC 3.2.1.20). Catalysed by lysosomal alpha-glucosidase: 138007762.
- D-Fructose => D-Fructose 6-phosphate. ATP + D-Fructose <=> ADP + D-Fructose 6-phosphate (R00760, EC 2.7.1.1, 2.7.1.4). Catalysed by hexokinase: 138006431; fructokinase: 137978578.

[Other genes on the map]
- 138000825: phosphoglucomutase / phosphopentomutase [K15779; EC 5.4.2.2, 5.4.2.7]

Name of this pathway: Starch and sucrose metabolism - Montipora foliosa
KEGG pathway mfoo00500
Class: Metabolism > Carbohydrate metabolism

[Modules complete in this genome]
- Glycogen degradation, glycogen => glucose-6P (M00855)
- Glycogen biosynthesis, glucose-1P => glycogen/starch (M00854)
